Lysine metabolism in Bacillus sonorensis L12
Subsystem of AGORA2 Bacillus sonorensis L12, a genome-scale metabolic model of Bacillus sonorensis L12, version 2.01. It holds 9 reactions and 11 genes.

reaction | equation | compartment | EC | gene rule | PMID
4-hydroxy-tetrahydrodipicolinate synthase | L-Aspartate 4-semialdehyde + Pyruvate ⇌ 4-hydroxy-tetrahydrodipicolinate + Water + proton | cytosol | - | 1274524.3.2303.peg | -
4-hydroxy-tetrahydrodipicolinate reductase | 4-hydroxy-tetrahydrodipicolinate + proton + Nicotinamide adenine dinucleotide - reduced ⇌ Water + Nicotinamide adenine dinucleotide + 2,3,4,5-Tetrahydrodipicolinate | cytosol | - | 1274524.3.379.peg | -
L,L-diaminopimelate aminotransferase (irreversible) | L-glutamate + Water + proton + 2,3,4,5-Tetrahydrodipicolinate → LL-2,6-Diaminoheptanedioate + 2-Oxoglutarate | cytosol | - | 1274524.3.2581.peg | -
Acetyl-L,L-diaminopimelate aminotransferase | 2-Oxoglutarate + N6-Acetyl-LL-2,6-diaminoheptanedioate ⇌ N Acetyl L 2 amino 6 oxopimelate + L-glutamate | cytosol | 2.6.1.- | 1274524.3.2580.peg | -
Lysine biosynthesis AAA pathway 2/AcetylCoA to Lysine | N2-Acetyl-L-aminoadipyl-delta-phosphate + Nicotinamide adenine dinucleotide phosphate - reduced → N2-Acetyl-L-aminoadipate semialdehyde + Nicotinamide adenine dinucleotide phosphate + hydrogenphosphate | cytosol | - | g.31657.CDS.2820 | -
N-acetyl-L,L-diaminopimelate deacetylase irreversible | Water + N6-Acetyl-LL-2,6-diaminoheptanedioate → LL-2,6-Diaminoheptanedioate + Acetate | cytosol | - | 1274524.3.3202_17.peg | -
diaminopimelate decarboxylase | meso-2,6-Diaminoheptanedioate + proton → Carbon dioxide + L-lysine | cytosol | 4.1.1.20 | 1274524.3.1367_22.peg or 1274524.3.1368_22.peg | -
Lysine 2,3-aminomutase (EC 5.4.3.2) | L-lysine ⇌ (3S)-3,6-Diaminohexanoate | cytosol | 5.4.3.2 | g.31657.CDS.525 | -
lysine decarboxylase | proton + L-lysine → 1,5-Diaminopentane + Carbon dioxide | cytosol | 4.1.1.18 | g.31657.CDS.2539 or g.31657.CDS.4741 | -